One subsystem of EMBL GEMs Gordonia sputi NBRC 100414, a genome-scale metabolic model of Gordonia sputi NBRC 100414: 5 reactions and 4 genes.
The model file names no subsystems; reactions are grouped by the subsystem or pathway that their identifiers have in BiGG, VMH, KEGG or MetaCyc, so a group may be only a fragment of its pathway.

1. Acetyl CoA C acyltransferase  decanoyl CoA, EC 2.3.1.16
   Acetyl-CoA + Decanoyl CoA <-> 3-Oxododecanoyl-CoA + CoA  (cytosol)
   Genes: WP_005202096.1

2. Acetyl CoA C acyltransferase  dodecanoyl CoA
   Acetyl-CoA + Dodecanoyl CoA n C120CoA <-> 3-Oxotetradecanoyl-CoA + CoA  (cytosol)
   Genes: WP_005202096.1

3. Acyl CoA dehydrogenase  2 methylbutnoyl CoA, EC 1.3.99.2
   O2 + 2 2-Methylbutanoyl-CoA -> 2 H2O + 2 Trans-2-Methylbut-2-enoyl-CoA  (cytosol)
   Genes: WP_005206239.1 or WP_005207298.1

4. Acyl CoA dehydrogenase  decanoyl CoA, EC 1.1.1, 1.3.99.3
   NAD+ + Decanoyl CoA <-> Trans-Dec-2-enoyl-CoA + H+ + NADH  (cytosol)
   Genes: WP_005204633.1

5. Acyl CoA dehydrogenase  dodecanoyl CoA
   NAD+ + Dodecanoyl CoA n C120CoA <-> H+ + NADH + Trans Dodec 2 enoyl CoA  (cytosol)
   Genes: WP_005204633.1

Genes: WP_005202096.1, WP_005206239.1, WP_005207298.1, WP_005204633.1

Subsystem: Lipids